A KEGG organism pathway
Organism: Hymenobacter nivis (Prokaryotes > Bacteria > Bacteroidota > Hymenobacter)
The steps and any description are KEGG's general ones. This genome's genes are matched to them by orthology.
Only part of this genome's gene assignments is listed here.

Reaction sequence 1 (genes listed for only part of it):
1) Pyruvate => (S)-2-Acetolactate. (S)-2-Acetolactate + CO2 <=> 2 Pyruvate (R00226, EC 2.2.1.6). Catalysed by acetolactate synthase I/II/III large subunit: ilvB (DDQ68_20795); acetolactate synthase I/III small subunit: ilvN (DDQ68_20800).
2) (S)-2-Acetolactate <=> 3-Hydroxy-3-methyl-2-oxobutanoic acid (R05071, EC 1.1.1.86). Catalysed by ketol-acid reductoisomerase: ilvC (DDQ68_20805).
3) 3-Hydroxy-3-methyl-2-oxobutanoic acid <=> (R)-2,3-Dihydroxy-3-methylbutanoate. (R)-2,3-Dihydroxy-3-methylbutanoate + NADP+ <=> 3-Hydroxy-3-methyl-2-oxobutanoic acid + NADPH + H+ (R04440, EC 1.1.1.86). Catalysed by ketol-acid reductoisomerase: ilvC.
* Alternative to steps 2-3: (S)-2-Acetolactate => (R)-2,3-Dihydroxy-3-methylbutanoate. (R)-2,3-Dihydroxy-3-methylbutanoate + NADP+ <=> (S)-2-Acetolactate + NADPH + H+ (R04439, EC 1.1.1.86). Catalysed by ketol-acid reductoisomerase: ilvC.
4) (R)-2,3-Dihydroxy-3-methylbutanoate => 3-Methyl-2-oxobutanoic acid. (R)-2,3-Dihydroxy-3-methylbutanoate <=> 3-Methyl-2-oxobutanoic acid + H2O (R04441, EC 4.2.1.9). Catalysed by dihydroxy-acid dehydratase: ilvD (DDQ68_20790).
5) 3-Methyl-2-oxobutanoic acid => L-Valine. Reaction R01214.
6) New starting compound: 2-Oxobutanoate => (S)-2-Aceto-2-hydroxybutanoate. Pyruvate + 2-Oxobutanoate <=> (S)-2-Aceto-2-hydroxybutanoate + CO2 (R08648, EC 2.2.1.6). Catalysed by acetolactate synthase I/II/III large subunit: ilvB; acetolactate synthase I/III small subunit: ilvN.
7) (S)-2-Aceto-2-hydroxybutanoate <=> (R)-3-Hydroxy-3-methyl-2-oxopentanoate (R05069, EC 1.1.1.86). Catalysed by ketol-acid reductoisomerase: ilvC.
8) (R)-3-Hydroxy-3-methyl-2-oxopentanoate <=> (R)-2,3-Dihydroxy-3-methylpentanoate. (R)-2,3-Dihydroxy-3-methylpentanoate + NADP+ <=> (R)-3-Hydroxy-3-methyl-2-oxopentanoate + NADPH + H+ (R05068, EC 1.1.1.86). Catalysed by ketol-acid reductoisomerase: ilvC.
9) (R)-2,3-Dihydroxy-3-methylpentanoate => (S)-3-Methyl-2-oxopentanoic acid. (R)-2,3-Dihydroxy-3-methylpentanoate <=> (S)-3-Methyl-2-oxopentanoic acid + H2O (R05070, EC 4.2.1.9). Catalysed by dihydroxy-acid dehydratase: ilvD.
10) (S)-3-Methyl-2-oxopentanoic acid => L-Isoleucine. Reaction R02199.

Reaction sequence 2 (genes listed for only part of it):
1) 3-Methyl-2-oxobutanoic acid + Acetyl-CoA => alpha-Isopropylmalate. Reaction R01213.
2) alpha-Isopropylmalate <=> (2R,3S)-3-Isopropylmalate. alpha-Isopropylmalate <=> 2-Isopropylmaleate + H2O (R03968, EC 4.2.1.33). Catalysed by 3-isopropylmalate/(R)-2-methylmalate dehydratase large subunit: leuC (DDQ68_20775); 3-isopropylmalate/(R)-2-methylmalate dehydratase small subunit: leuD (DDQ68_20780). Then: (2R,3S)-3-Isopropylmalate <=> 2-Isopropylmaleate + H2O (R04001, EC 4.2.1.33). Catalysed by 3-isopropylmalate/(R)-2-methylmalate dehydratase large subunit: leuC; 3-isopropylmalate/(R)-2-methylmalate dehydratase small subunit: leuD.
3) (2R,3S)-3-Isopropylmalate => 4-Methyl-2-oxopentanoate. (2R,3S)-3-Isopropylmalate + NAD+ <=> (2S)-2-Isopropyl-3-oxosuccinate + NADH + H+ (R04426, EC 1.1.1.85). Catalysed by 3-isopropylmalate dehydrogenase: leuB (DDQ68_20785). Then: 4-Methyl-2-oxopentanoate + CO2 <=> (2S)-2-Isopropyl-3-oxosuccinate (R01652). Non-enzymatic.

Reaction sequence 3 (genes listed for only part of it):
1) Pyruvate => (R)-2-Methylmalate. Reaction R07399.
2) (R)-2-Methylmalate => 2-Methylmaleate. (R)-2-Methylmalate <=> 2-Methylmaleate + H2O (R03896, EC 4.2.1.35). Catalysed by 3-isopropylmalate/(R)-2-methylmalate dehydratase large subunit: leuC; 3-isopropylmalate/(R)-2-methylmalate dehydratase small subunit: leuD.
3) 2-Methylmaleate => D-erythro-3-Methylmalate. 2-Methylmaleate + H2O <=> D-erythro-3-Methylmalate (R03898, EC 4.2.1.35). Catalysed by 3-isopropylmalate/(R)-2-methylmalate dehydratase large subunit: leuC; 3-isopropylmalate/(R)-2-methylmalate dehydratase small subunit: leuD.
4) D-erythro-3-Methylmalate => 2-Oxobutanoate. 2-Oxobutanoate + CO2 + NADH + H+ <=> D-erythro-3-Methylmalate + NAD+ (R00994, EC 1.1.1.85). Catalysed by 3-isopropylmalate dehydrogenase: leuB.

Name of this pathway: Valine, leucine and isoleucine biosynthesis - Hymenobacter nivis
KEGG pathway hnv00290
Class: Metabolism > Amino acid metabolism

Modules complete in this genome:
* Valine/isoleucine biosynthesis, pyruvate => valine / 2-oxobutanoate => isoleucine (M00019)
* Isoleucine biosynthesis, threonine => 2-oxobutanoate => isoleucine (M00570)
* Leucine biosynthesis, 2-oxoisovalerate => 2-oxoisocaproate (M00432)
